EMBL GEMs Bosea robiniae DSM 26672: Nucleotides
Organism: Bosea robiniae DSM 26672
4 reactions and 3 genes.
The model file names no subsystems; reactions are grouped by the subsystem or pathway that their identifiers have in BiGG, VMH, KEGG or MetaCyc, so a group may be only a fragment of its pathway.

1. Adenylate kinase (d form)
   DAMP + DATP <-> 2 DADP  (cytosol)
   Genes: WP_091861291.1

2. Adenylate kinase
   CMP + CTP <-> 2 CDP  (cytosol)
   Genes: WP_091861291.1

3. Adenylate kinase
   CTP + DCMP <-> CDP + DCDP  (cytosol)
   Genes: WP_091861291.1

4. Sulfate adenylyltransferase, EC 2.7.7.4
   ATP + H+ + Sulfate -> Adenosine 5'-phosphosulfate + Diphosphate  (cytosol)
   Genes: WP_091855473.1 and WP_091858809.1

Genes: WP_091861291.1, WP_091855473.1, WP_091858809.1